Organism: Flaviflexus ciconiae. Proteins placed by automatic annotation (unreviewed entries).

Sub-pathway: 7,8-dihydroneopterin triphosphate from GTP
Step 1 of 1: GTP cyclohydrolase I (EC 3.5.4.16). Genes: folE (EJ997_07660, A0A3Q9G807)
  GTP + H2O = 7,8-dihydroneopterin 3'-triphosphate + formate + H(+) [RHEA:17473]

Pathway: 7,8-dihydroneopterin triphosphate biosynthesis (cofactor biosynthesis) in Flaviflexus ciconiae.
